Organism: Slackia equolifaciens. Proteins placed by automatic annotation (unreviewed entries).

Sub-pathway: UDP-N-acetyl-alpha-D-glucosamine from N-acetyl-alpha-D-glucosamine 1-phosphate
Step 1 of 1: UDP-N-acetylglucosamine diphosphorylase (EC 2.7.7.23); glucosamine-1-phosphate N-acetyltransferase (EC 2.3.1.157). Genes: glmU (DMP06_10540, A0A3N0ASS1)
  N-acetyl-alpha-D-glucosamine 1-phosphate + UTP + H(+) = UDP-N-acetyl-alpha-D-glucosamine + diphosphate [RHEA:13509]
  alpha-D-glucosamine 1-phosphate + acetyl-CoA = N-acetyl-alpha-D-glucosamine 1-phosphate + CoA + H(+) [RHEA:13725]

Pathway: UDP-N-acetyl-alpha-D-glucosamine biosynthesis (nucleotide-sugar biosynthesis) in Slackia equolifaciens.
